(R)-pantothenate biosynthesis in Ktedonosporobacter rubrisoli

Class: Cofactor biosynthesis. Proteins placed by automatic annotation (unreviewed entries).

Sub-pathway: beta-alanine from L-aspartate
Step 1 of 1: aspartate 1-decarboxylase (EC 4.1.1.11). Genes: panD (EPA93_30015, A0A4P6JX98)
  L-aspartate + H(+) = beta-alanine + CO2 [RHEA:19497]

Sub-pathway: (R)-pantothenate from (R)-pantoate and beta-alanine
Step 1 of 1: pantoate--beta-alanine ligase (AMP-forming) (EC 6.3.2.1). Genes: panC (EPA93_26680, A0A4P6JUR0)
  (R)-pantoate + beta-alanine + ATP = (R)-pantothenate + AMP + diphosphate + H(+) [RHEA:10912]
